Organism: Agathobacter ruminis. Proteins placed by automatic annotation (unreviewed entries).

Sub-pathway: 7,8-dihydroneopterin triphosphate from GTP
Step 1 of 1: GTP cyclohydrolase I (EC 3.5.4.16). Genes: folE (CSX02_08465, A0A2G3E2M4)
  GTP + H2O = 7,8-dihydroneopterin 3'-triphosphate + formate + H(+) [RHEA:17473]

Pathway: 7,8-dihydroneopterin triphosphate biosynthesis (cofactor biosynthesis) in Agathobacter ruminis.
